Protoheme biosynthesis in Jiangella asiatica

Class: Porphyrin-containing compound metabolism. Proteins placed by automatic annotation (unreviewed entries).

Member: coproporphyrinogen III oxidase (coproporphyrin-forming) (EC 1.3.3.15). Genes: hemG (E1269_28910, A0A4R5CLB2)
  coproporphyrinogen III + 3 O2 = coproporphyrin III + 3 H2O2 [RHEA:43436]
Member: coproporphyrin ferrochelatase (EC 4.99.1.9). Genes: cpfC (E1269_30275, A0A4R5CCY9)
  Fe-coproporphyrin III + 2 H(+) = coproporphyrin III + Fe(2+) [RHEA:49572]
